5-phospho-alpha-D-ribose 1-diphosphate biosynthesis in Thermosipho melanesiensis BI429

Class: Metabolic intermediate biosynthesis. Proteins placed by automatic annotation (unreviewed entries).

Sub-pathway: 5-phospho-alpha-D-ribose 1-diphosphate from D-ribose 5-phosphate (route I)
Step 1 of 1: ribose-phosphate diphosphokinase (EC 2.7.6.1). Genes: prs (Tmel_0161, A6LJD7)
  D-ribose 5-phosphate + ATP = 5-phospho-alpha-D-ribose 1-diphosphate + AMP + H(+) [RHEA:15609]
